Target: Fem1c
Organism: Mus musculus (translated from human by orthology)
Identifier: Q8CEF1
Protein name: Protein fem-1 homolog C

Regulation collected from pathway and interaction resources:
- Ar (Androgen receptor) regulates transcription of Fem1c [HTRIdb; PMID 20610535]